Organism: Bifidobacterium mongoliense DSM 21395. Proteins placed by automatic annotation (unreviewed entries).

Member: ribonucleoside-diphosphate reductase (EC 1.17.4.1). Genes: BMON_1868 (A0A087BPK9), BMON_1708 (A0A087BST6), BMON_1709 (A0A087BST7)
  a 2'-deoxyribonucleoside 5'-diphosphate + [thioredoxin]-disulfide + H2O = a ribonucleoside 5'-diphosphate + [thioredoxin]-dithiol [RHEA:23252]

Pathway: DNA replication (genetic information processing) in Bifidobacterium mongoliense DSM 21395.
